XMP biosynthesis via de novo pathway in Bifidobacterium subtile

Class: Purine metabolism. Proteins placed by automatic annotation (unreviewed entries).

Sub-pathway: XMP from IMP
Step 1 of 1: IMP dehydrogenase (EC 1.1.1.205). Genes: guaB (BISU_1202, A0A087E8R3)
  IMP + NAD(+) + H2O = XMP + NADH + H(+) [RHEA:11708]
